Lipopolysaccharide biosynthesis in Bacteroides timonensis AP1
Subsystem of AGORA2 Bacteroides timonensis AP1, a genome-scale metabolic model of Bacteroides timonensis AP1, version 2.01. It holds 30 reactions and 13 genes.

- D-Arabinose 5-phosphate + H2O + Phosphoenolpyruvate <-> 3-Deoxy-D-manno-octulosonate 8-phosphate + phosphate in the cytosol. 3-deoxy-D-manno-octulosonic-acid 8-phosphate synthease, reversible (EC 2.5.1.55), encoded by g.207957.CDS.464.
- H2O + 3-Deoxy-D-manno-octulosonate 8-phosphate -> 3-Deoxy-D-manno-2-octulosonate + phosphate in the cytosol. 3-deoxy-manno-octulosonate-8-phosphatase (EC 3.1.3.45), encoded by g.207957.CDS.169 or g.207957.CDS.3616.
- CTP + 3-Deoxy-D-manno-2-octulosonate -> CMP-3-deoxy-D-manno-octulosonate + Diphosphate in the cytosol. 3-deoxy-manno-octulosonate cytidylyltransferase (EC 2.7.7.38), encoded by g.207957.CDS.3671 or g.207957.CDS.837.
- CMP-3-deoxy-D-manno-octulosonate + KDO-lipid IV(A) <-> CMP + H+ + KDO(2)-lipid IV(A) in the cytosol. 3-deoxy-D-manno-octulosonic acid transferase (EC 2.4.99.13), no gene assigned.
- Dodecanoyl-ACP (n-C12:0ACP) + KDO(2)-lipid IV(A) -> acyl carrier protein + KDO(2)-lipid IV(A) with laurate in the cytosol. Endotoxin Synthesis (lauroyl transferase) (EC 2.3.1.-), encoded by g.207957.CDS.2018.
- KDO(2)-lipid IV(A) with laurate + Myristoyl-ACP (n-C14:0ACP) -> acyl carrier protein + KDO(2)-lipid (A) in the cytosol. Endotoxin Synthesis (myristoyl transferase) (EC 2.3.1.-), no gene assigned.
- ADP-L-glycero-D-manno-heptose + KDO(2)-lipid (A) -> ADP + H+ + heptosyl-kdo2-lipidA in the cytosol. heptosyltransferase I (LPS core synthesis) (EC 2.4.1.-), no gene assigned.
- ADP-L-glycero-D-manno-heptose + heptosyl-kdo2-lipidA -> ADP + H+ + heptosyl-heptosyl-kdo2-lipidA in the cytosol. heptosyltransferase II (LPS core synthesis) (EC 2.4.1.-), no gene assigned.
- ATP + heptosyl-heptosyl-kdo2-lipidA -> ADP + H+ + phospho-heptosyl-heptosyl-kdo2-lipidA in the cytosol. LPS heptose kinase I (LPS core synthesis) (EC 2.7.1.166), no gene assigned.
- ADP-L-glycero-D-manno-heptose + phospho-heptosyl-heptosyl-kdo2-lipidA -> ADP + H+ + heptosyl-phospho-heptosyl-heptosyl-kdo2-lipidA in the cytosol. heptosyltransferase III (LPS core synthesis) (EC 2.4.1.-), no gene assigned.
- ATP + heptosyl-phospho-heptosyl-heptosyl-kdo2-lipidA -> ADP + H+ + phospho-heptosyl-phospho-heptosyl-heptosyl-kdo2-lipidA in the cytosol. LPS heptose kinase II (LPS core synthesis) (EC 2.7.1.167), no gene assigned.
- CMP-3-deoxy-D-manno-octulosonate + phospho-heptosyl-phospho-heptosyl-heptosyl-kdo2-lipidA -> CMP + H+ + kdo-phospho-heptosyl-phospho-heptosyl-heptosyl-kdo2-lipidA in the cytosol. 3-deoxy-D-manno-octulosonic acid transferase III (LPS core biosynthesis) (EC 2.4.99.12), no gene assigned.
- dTDP-L-rhamnose + kdo-phospho-heptosyl-phospho-heptosyl-heptosyl-kdo2-lipidA -> dTDP + H+ + inner core oligosaccharide lipid A (E coli) in the cytosol. rhamnosyltransferase I (LPS core biosynthesis) (EC 2.4.1.-), no gene assigned.
- inner core oligosaccharide lipid A (E coli) + UDPglucose -> glucosyl-inner core oligosaccharide lipid A + H+ + UDP in the cytosol. glucosyltransferase I (LPS core synthesis) (EC 2.4.1.-), no gene assigned.
- glucosyl-inner core oligosaccharide lipid A + UDPglucose -> galactosyl-glucosyl-inner core oligosaccharide lipid A + H+ + UDP in the cytosol. galactosyltransferase I (LPS core synthesis) (EC 2.4.1.-), no gene assigned.
- galactosyl-glucosyl-inner core oligosaccharide lipid A + UDPglucose -> glucosyl-galactosyl-glucosyl-inner core oligosaccharide lipid A + H+ + UDP in the cytosol. glucosyltransferase II (LPS core synthesis) (EC 2.4.1.-), no gene assigned.
- glucosyl-galactosyl-glucosyl-inner core oligosaccharide lipid A + UDPglucose -> glucosyl-glucosyl-galactosyl-glucosyl-inner core oligosaccharide lipid A + H+ + UDP in the cytosol. glucosyltransferase III (LPS core synthesis) (EC 2.4.1.-), no gene assigned.
- ADP-L-glycero-D-manno-heptose + glucosyl-glucosyl-galactosyl-glucosyl-inner core oligosaccharide lipid A -> ADP + core oligosaccharide lipid A + H+ in the cytosol. heptosyltransferase IV (LPS core synthesis) (EC 2.4.1.56), no gene assigned.
- CMP-3-deoxy-D-manno-octulosonate + 2,3,23-Tetrakis(beta-hydroxymyristoyl)-D-glucosaminyl-1,6-beta-D-glucosamine 1,4-bisphosphate -> CMP + H+ + KDO-lipid IV(A) in the cytosol. 3-deoxy-D-manno-octulosonic acid transferase (EC 2.4.99.12), no gene assigned.
- Sedoheptulose 7-phosphate <-> D-Glycero-D-manno-heptose 7-phosphate in the cytosol. sedoheptulose 7-phosphate isomerase (reversible) (EC 5.3.1.-), no gene assigned.
- ATP + D-Glycero-D-manno-heptose 7-phosphate -> ADP + D-Glycero-D-manno-heptose 1,7-bisphosphate + H+ in the cytosol. D-glycero-D-manno-heptose 7-phosphate kinase (EC 2.7.1.167, 2.7.7.70), no gene assigned.
- D-Glycero-D-manno-heptose 1,7-bisphosphate + H2O -> D-Glycero-D-manno-heptose 1-phosphate + phosphate in the cytosol. D-glycero-D-manno-heptose 1,7-bisphosphate phosphatase (EC 3.1.3.82, 3.1.3.83), no gene assigned.
- ATP + D-Glycero-D-manno-heptose 1-phosphate + H+ -> ADP-D-glycero-D-manno-heptose + Diphosphate in the cytosol. D-glycero-D-manno-hepose 1-phosphate adenyltransferase (EC 2.7.1.167, 2.7.7.70), no gene assigned.
- ADP-D-glycero-D-manno-heptose -> ADP-L-glycero-D-manno-heptose in the cytosol. ADP-D-glycero-D-manno-heptose epimerase (EC 5.1.3.20), no gene assigned.
- dTDP-4-dehydro-6-deoxy-L-mannose(2-) + H+ + NADPH <-> dTDP-L-rhamnose + NADP+ in the cytosol. dTDP-4-dehydrorhamnose reductase, reversible (EC 1.1.1.133), encoded by (g.207957.CDS.71 or g.207957.CDS.4242 or g.207957.CDS.1874 or g.207957.CDS.3772) or (g.207957.CDS.3772 or g.207957.CDS.71 or g.207957.CDS.4242 or g.207957.CDS.1874).
- H2O + UDP-3-O-(3-hydroxytetradecanoyl)-N-acetylglucosamine -> Acetate + UDP-3-O-(3-hydroxytetradecanoyl)-D-glucosamine in the cytosol. UDP-3-O-acetylglucosamine deacetylase (EC 3.5.1.108), no gene assigned.
- (R)-3-Hydroxytetradecanoyl-[acyl-carrier protein] + UDP-3-O-(3-hydroxytetradecanoyl)-D-glucosamine -> acyl carrier protein + H+ + UDP-2,3-bis(3-hydroxytetradecanoyl)glucosamine in the cytosol. UDP-3-O-(3-hydroxymyristoyl)glucosamine acyltransferase (EC 2.3.1.191), encoded by g.207957.CDS.271.
- 2,3-Bis(3-hydroxytetradecanoyl)-beta-D-glucosaminyl 1-phosphate + UDP-2,3-bis(3-hydroxytetradecanoyl)glucosamine -> H+ + Lipid A Disaccharide + UDP in the cytosol. Lipid A disaccaride synthase (EC 2.4.1.182), encoded by g.207957.CDS.682.
- ATP + Lipid A Disaccharide -> ADP + H+ + 2,3,23-Tetrakis(beta-hydroxymyristoyl)-D-glucosaminyl-1,6-beta-D-glucosamine 1,4-bisphosphate in the cytosol. Tetraacyldisaccharide 4kinase (EC 2.7.1.130), encoded by g.207957.CDS.4671.
- H2O + UDP-2,3-bis(3-hydroxytetradecanoyl)glucosamine -> 2 H+ + 2,3-Bis(3-hydroxytetradecanoyl)-beta-D-glucosaminyl 1-phosphate + UMP in the cytosol. UDP-sugar hydrolase (EC 3.6.1.45), no gene assigned.

Genes: g.207957.CDS.2018, g.207957.CDS.3671, g.207957.CDS.837, g.207957.CDS.169, g.207957.CDS.3616, g.207957.CDS.464, g.207957.CDS.682, g.207957.CDS.71, g.207957.CDS.4242, g.207957.CDS.1874, g.207957.CDS.3772, g.207957.CDS.4671, g.207957.CDS.271